A KEGG organism pathway
Organism: Methanobacterium ferruginis (Prokaryotes > Archaea > Methanobacteriota > Methanobacterium)
Projected from a reference pathway through KEGG orthologs, so not all of it need apply to this organism.
Only part of this genome's gene assignments is listed here.

[Reaction sequence 1 (genes listed for only part of it)]
1. IMP => N6-(1,2-Dicarboxyethyl)-AMP. GTP + IMP + L-Aspartate <=> GDP + Orthophosphate + N6-(1,2-Dicarboxyethyl)-AMP (R01135, EC 6.3.4.4). Catalysed by adenylosuccinate synthase: GCM10025860_24770.
2. N6-(1,2-Dicarboxyethyl)-AMP => AMP. N6-(1,2-Dicarboxyethyl)-AMP <=> Fumarate + AMP (R01083, EC 4.3.2.2). Catalysed by adenylosuccinate lyase: GCM10025860_08780.
3. AMP <=> ADP. ATP + AMP <=> 2 ADP (R00127, EC 2.7.4.3). Catalysed by adenylate kinase: GCM10025860_25040.
4. ADP <=> ATP. Reaction R00331.

[Further reactions]
* 5-Phospho-alpha-D-ribose 1-diphosphate + L-Glutamine => 5-Phosphoribosylamine. 5-Phosphoribosylamine + Diphosphate + L-Glutamate <=> L-Glutamine + 5-Phospho-alpha-D-ribose 1-diphosphate + H2O (R01072, EC 2.4.2.14). Catalysed by amidophosphoribosyltransferase: GCM10025860_11980.
* 5'-Phosphoribosyl-N-formylglycinamide => 2-(Formamido)-N1-(5'-phosphoribosyl)acetamidine. ATP + 5'-Phosphoribosyl-N-formylglycinamide + L-Glutamine + H2O <=> ADP + Orthophosphate + 2-(Formamido)-N1-(5'-phosphoribosyl)acetamidine + L-Glutamate (R04463, EC 6.3.5.3). Catalysed by phosphoribosylformylglycinamidine synthase subunit PurQ / glutaminase: GCM10025860_16320.
* 5-Carboxyamino-1-(5-phospho-D-ribosyl)imidazole <=> 1-(5-Phospho-D-ribosyl)-5-amino-4-imidazolecarboxylate (R07405, EC 5.4.99.18). Catalysed by 5-(carboxyamino)imidazole ribonucleotide mutase: GCM10025860_06010.
* 1-(5'-Phosphoribosyl)-5-amino-4-(N-succinocarboxamide)-imidazole <=> 1-(5'-Phosphoribosyl)-5-amino-4-imidazolecarboxamide. 1-(5'-Phosphoribosyl)-5-amino-4-(N-succinocarboxamide)-imidazole <=> Fumarate + 1-(5'-Phosphoribosyl)-5-amino-4-imidazolecarboxamide (R04559, EC 4.3.2.2). Catalysed by adenylosuccinate lyase: GCM10025860_08780.
* 1-(5'-Phosphoribosyl)-5-amino-4-imidazolecarboxamide => 1-(5'-Phosphoribosyl)-5-formamido-4-imidazolecarboxamide. Formate + ATP + 1-(5'-Phosphoribosyl)-5-amino-4-imidazolecarboxamide <=> ADP + Orthophosphate + 1-(5'-Phosphoribosyl)-5-formamido-4-imidazolecarboxamide (R06975, EC 6.3.4.23). Catalysed by 5-formaminoimidazole-4-carboxamide-1-(beta)-D-ribofuranosyl 5'-monophosphate synthetase: purP (GCM10025860_03410).
* IMP => Inosine. IMP + H2O <=> Inosine + Orthophosphate (R01126, EC 3.1.3.5). Catalysed by 5'/3'-nucleotidase: GCM10025860_07390.
* AMP => Adenosine. AMP + H2O <=> Adenosine + Orthophosphate (R00183, EC 3.1.3.5). Catalysed by 5'/3'-nucleotidase: GCM10025860_07390.
* IMP => Xanthosine 5'-phosphate. IMP + NAD+ + H2O <=> Xanthosine 5'-phosphate + NADH + H+ (R01130, EC 1.1.1.205). Catalysed by IMP dehydrogenase: GCM10025860_23100.
* GMP => Guanosine. GMP + H2O <=> Guanosine + Orthophosphate (R01227, EC 3.1.3.5). Catalysed by 5'/3'-nucleotidase: GCM10025860_07390.
* 1-(5'-Phosphoribosyl)-5-amino-4-imidazolecarboxamide <=> 5-Amino-4-imidazolecarboxyamide. 1-(5'-Phosphoribosyl)-5-amino-4-imidazolecarboxamide + Diphosphate <=> 5-Amino-4-imidazolecarboxyamide + 5-Phospho-alpha-D-ribose 1-diphosphate (R04378, EC 2.4.2.7). Catalysed by adenine phosphoribosyltransferase: GCM10025860_05840.
* Adenine => Hypoxanthine. Adenine + H2O <=> Hypoxanthine + Ammonia (R01244, EC 3.5.4.2). Catalysed by adenine deaminase: GCM10025860_12440.
* dAMP <=> dADP. ATP + dAMP <=> ADP + dADP (R01547, EC 2.7.4.3). Catalysed by adenylate kinase: GCM10025860_25040.
* dAMP <=> Deoxyadenosine. dAMP + H2O <=> Deoxyadenosine + Orthophosphate (R02088, EC 3.1.3.5). Catalysed by 5'/3'-nucleotidase: GCM10025860_07390.
* AMP <=> Adenine. AMP + Diphosphate <=> Adenine + 5-Phospho-alpha-D-ribose 1-diphosphate (R00190, EC 2.4.2.7). Catalysed by adenine phosphoribosyltransferase: GCM10025860_05840.
* Xanthosine 5'-phosphate => Xanthosine. Xanthosine 5'-phosphate + H2O <=> Xanthosine + Orthophosphate (R02719, EC 3.1.3.5). Catalysed by 5'/3'-nucleotidase: GCM10025860_07390.
* ATP => ADP. ATP + H2O <=> ADP + Orthophosphate (R00086, EC 3.6.1.15). Catalysed by nucleoside-triphosphatase: GCM10025860_13410.
* dGMP <=> Deoxyguanosine. dGMP + H2O <=> Deoxyguanosine + Orthophosphate (R01968, EC 3.1.3.5). Catalysed by 5'/3'-nucleotidase: GCM10025860_07390.
* N6-Succino-2-amino-2'-deoxyadenylate => dZMP. N6-Succino-2-amino-2'-deoxyadenylate <=> dZMP + Fumarate (R12851, EC 4.3.2.2). Catalysed by adenylosuccinate lyase: GCM10025860_08780.
* ITP => IDP. ITP + H2O <=> IDP + Orthophosphate (R00719, EC 3.6.1.73). Catalysed by inosine/xanthosine triphosphatase: yjjX (GCM10025860_25980).
* alpha-D-Ribose 1-phosphate <=> D-Ribose 5-phosphate (R01057, EC 5.4.2.2). Catalysed by phosphomannomutase / phosphoglucomutase: GCM10025860_09800.
* 3'-AMP => Adenosine. 3'-AMP + H2O <=> Adenosine + Orthophosphate (R01562, EC 3.1.3.6). Catalysed by 5'/3'-nucleotidase: GCM10025860_07390.
* Guanosine 3'-phosphate => Guanosine. Guanosine 3'-phosphate + H2O <=> Guanosine + Orthophosphate (R02148, EC 3.1.3.6). Catalysed by 5'/3'-nucleotidase: GCM10025860_07390.

The pathway described above: Purine metabolism - Methanobacterium ferruginis
KEGG pathway mfeg00230
Class: Metabolism > Nucleotide metabolism

[Modules complete in this genome]
* Adenine ribonucleotide biosynthesis, IMP => ADP,ATP (M00049)
